# Carbohydrate metabolism > plastidial glycolysis > pyruvate kinase

Organism: Arabidopsis thaliana
Source: MapMan bin assignment (MapMan store resource 532)

Genes assigned to this bin (3):
- PKP-BETA1 (plastidic pyruvate kinase beta subunit 1)
- PKp3 (plastidial pyruvate kinase 3)
- PKP-ALPHA (Pyruvate kinase family protein)

Identifier: 3.12.8
Parent bin: Carbohydrate metabolism > plastidial glycolysis
